MapMan bin: Nutrient uptake > nitrogen assimilation > ammonium assimilation > glutamate synthase activities > NADH-dependent glutamate synthase (NADH-GOGAT)
Species: Chara braunii
Database: MapMan bin assignment (PLAZA 5.0)
Identifier: 25.1.4.2.2
Parent bin: Nutrient uptake > nitrogen assimilation > ammonium assimilation > glutamate synthase activities

Genes assigned to this bin (3):
- CBR_g18711
- CBR_g18718
- CBR_g31844
